Protein homeostasis > ubiquitin-proteasome system > N-degron pathways > Arg/N-degron pathway > N-terminal modification > arginyl-tRNA-protein transferase (ATE)
Fragaria vesca, MapMan bin assignment (PLAZA 5.0)

Identifier: 19.2.1.2.1.2
Parent bin: Protein homeostasis > ubiquitin-proteasome system > N-degron pathways > Arg/N-degron pathway > N-terminal modification

Genes assigned to this bin (1):
- FvH4_7g24330
